One subsystem of EMBL GEMs Starkeya novella DSM 506, a genome-scale metabolic model of Starkeya novella DSM 506: 36 reactions and 35 genes.
The model file names no subsystems; reactions are grouped by the subsystem or pathway that their identifiers have in BiGG, VMH, KEGG or MetaCyc, so a group may be only a fragment of its pathway.

1. Acetylornithine deacetylase, EC 3.5.1.16
   N2-Acetyl-L-ornithine + H2O → Acetate + Ornithine  (cytosol)
   Genes: WP_013169243.1

2. Ornithine carbamoyltransferase, EC 2.1.3.3
   Carbamoyl phosphate + Ornithine ⇌ L-Citrulline + H+ + Phosphate  (cytosol)
   Genes: WP_013168974.1 or WP_013169245.1

3. Argininosuccinate synthase, EC 6.3.4.5
   L-Aspartate + ATP + L-Citrulline → AMP + N(omega)-(L-Arginino)succinate + H+ + Diphosphate  (cytosol)
   Genes: WP_013168126.1

4. Argininosuccinate lyase, EC 4.3.2.1
   N(omega)-(L-Arginino)succinate ⇌ L-Arginine + Fumarate  (cytosol)
   Genes: WP_041782365.1

5. Arginine succinyltransferase, EC 2.3.1.109
   L-Arginine + Succinyl-CoA → Coenzyme A + H+ + N2-Succinyl-L-arginine  (cytosol)

6. Succinylarginine dihydrolase, EC 3.5.3.23
   2 H+ + 2 H2O + N2-Succinyl-L-arginine → CO2 + 2 Ammonium + N2-Succinyl-L-ornithine  (cytosol)
   Genes: WP_013169246.1

7. Succinylornithine transaminase, EC 2.6.1.81
   2-Oxoglutarate + N2-Succinyl-L-ornithine → L-Glutamate + N2-Succinyl-L-glutamate 5-semialdehyde  (cytosol)
   Genes: WP_013169246.1

8. N-acetylglutamate synthase, EC 2.3.1.1
   Acetyl-CoA + L-Glutamate → N-Acetyl-L-glutamate + Coenzyme A + H+  (cytosol)
   Genes: WP_013167580.1

9. Acetylglutamate kinase, EC 2.7.2.8
   N-Acetyl-L-glutamate + ATP → N-Acetyl-L-glutamyl 5-phosphate + ADP  (cytosol)
   Genes: WP_013168784.1

10. N-acetyl-g-glutamyl-phosphate reductase, EC 1.2.1.38
   N-Acetyl-L-glutamate 5-semialdehyde + Nicotinamide adenine dinucleotide phosphate + Phosphate ⇌ N-Acetyl-L-glutamyl 5-phosphate + H+ + Nicotinamide adenine dinucleotide phosphate - reduced  (cytosol)

11. Acetylornithine transaminase, EC 2.6.1.11
   N2-Acetyl-L-ornithine + 2-Oxoglutarate ⇌ N-Acetyl-L-glutamate 5-semialdehyde + L-Glutamate  (cytosol)
   Genes: WP_013169246.1

12. N-acetylornithine deacetylase
   N-Acetyl-L-glutamate 5-semialdehyde + H2O → Acetate + L-Glutamate 5-semialdehyde  (cytosol)
   Genes: WP_013169243.1

13. L-glutamate 5-semialdehyde dehydratase (spontaneous)
   L-Glutamate 5-semialdehyde → 1-Pyrroline-5-carboxylate + H+ + H2O  (cytosol)
   Genes: none (spontaneous)

14. 1-pyrroline-5-carboxylate dehydrogenase, EC 1.5.1.12
   1-Pyrroline-5-carboxylate + 2 H2O + Nicotinamide adenine dinucleotide → L-Glutamate + H+ + Nicotinamide adenine dinucleotide - reduced  (cytosol)
   Genes: WP_013166835.1

15. Glutamate 5-kinase, EC 2.7.2.11
   ATP + L-Glutamate → ADP + L-Glutamate 5-phosphate  (cytosol)
   Genes: WP_041783649.1

16. Glutamate-5-semialdehyde dehydrogenase, EC 1.2.1.41
   L-Glutamate 5-phosphate + H+ + Nicotinamide adenine dinucleotide phosphate - reduced → L-Glutamate 5-semialdehyde + Nicotinamide adenine dinucleotide phosphate + Phosphate  (cytosol)
   Genes: WP_013168217.1

17. Pyrroline-5-carboxylate reductase, EC 1.5.1.2
   1-Pyrroline-5-carboxylate + 2 H+ + Nicotinamide adenine dinucleotide phosphate - reduced → Nicotinamide adenine dinucleotide phosphate + L-Proline  (cytosol)
   Genes: WP_041782230.1

18. Proline dehydrogenase, EC 1.5.99.8
   Flavin adenine dinucleotide oxidized + L-Proline → 1-Pyrroline-5-carboxylate + Flavin adenine dinucleotide reduced + H+  (cytosol)
   Genes: WP_013166835.1

19. Pyrroline-5-carboxylate reductase(nadh), EC 1.5.99.8
   1-Pyrroline-5-carboxylate + 2 H+ + Nicotinamide adenine dinucleotide - reduced → Nicotinamide adenine dinucleotide + L-Proline  (cytosol)
   Genes: WP_041782230.1

20. Succinylglutamic semialdehyde dehydrogenase, EC 1.2.1.71
   H2O + Nicotinamide adenine dinucleotide + N2-Succinyl-L-glutamate 5-semialdehyde → 2 H+ + Nicotinamide adenine dinucleotide - reduced + N2-Succinyl-L-glutamate  (cytosol)

21. Succinylglutamate desuccinylase, EC 3.5.1.96
   H2O + N2-Succinyl-L-glutamate → L-Glutamate + Succinate  (cytosol)

22. Ornithine cyclodeaminase, EC 4.3.1.12
   Ornithine → Ammonium + L-Proline  (cytosol)
   Genes: WP_013167434.1 or WP_013168701.1

23. Ornithine Decarboxylase, EC 4.1.1.17
   H+ + Ornithine → CO2 + Putrescine  (cytosol)
   Genes: WP_013168710.1

24. Putrescine Transaminase, EC 2.6.1.82
   2-Oxoglutarate + Putrescine → 4-Aminobutanal + L-Glutamate  (cytosol)

25. Aminobutyraldehyde dehydrogenase, EC 1.2.1.3
   4-Aminobutanal + H2O + Nicotinamide adenine dinucleotide → 4-Aminobutanoate + 2 H+ + Nicotinamide adenine dinucleotide - reduced  (cytosol)
   Genes: WP_013165340.1 or WP_041782161.1

26. 4-aminobutyrate transaminase, EC 2.6.1.19
   4-Aminobutanoate + 2-Oxoglutarate → L-Glutamate + Succinic semialdehyde  (cytosol)
   Genes: WP_013165762.1

27. Gamma-hydroxybutyrate dehydrogenase (NADH), EC 1.1.1.61
   H+ + Nicotinamide adenine dinucleotide - reduced + Succinic semialdehyde ⇌ Gamma-hydroxybutyrate + Nicotinamide adenine dinucleotide  (cytosol)
   Genes: WP_013167437.1

28. Succinate-semialdehyde dehydrogenase (NAD), EC 1.2.1.24
   H2O + Nicotinamide adenine dinucleotide + Succinic semialdehyde → 2 H+ + Nicotinamide adenine dinucleotide - reduced + Succinate  (cytosol)
   Genes: WP_013166553.1 or WP_013168143.1 or WP_013169093.1 or WP_013169150.1

29. Succinate-semialdehyde dehydrogenase (NADP), EC 1.2.1.79
   H2O + Nicotinamide adenine dinucleotide phosphate + Succinic semialdehyde → 2 H+ + Nicotinamide adenine dinucleotide phosphate - reduced + Succinate  (cytosol)
   Genes: WP_013165639.1 or WP_013168143.1 or WP_013169093.1 or WP_013169150.1 or WP_041782045.1

30. Spermidine synthase, EC 2.5.1.16
   S-Adenosylmethioninamine + Putrescine → 5-Methylthioadenosine + H+ + Spermidine  (cytosol)
   Genes: WP_013168090.1

31. Methylthioadenosine nucleosidase, EC 3.2.2.9
   5-Methylthioadenosine + H2O → 5-Methylthio-D-ribose + Adenine  (cytosol)
   Genes: WP_013166700.1

32. Ornithine transaminase, EC 2.6.1.13
   2-Oxoglutarate + Ornithine → L-Glutamate + L-Glutamate 5-semialdehyde  (cytosol)
   Genes: WP_013169246.1

33. Adenosylmethionine decarboxylase, EC 4.1.1.50
   S-Adenosyl-L-methionine + H+ → S-Adenosylmethioninamine + CO2  (cytosol)

34. Agmatinase, EC 3.5.3.11
   Agmatine + H2O → Putrescine + Urea  (cytosol)
   Genes: WP_013169017.1 or WP_086012046.1 or WP_086012059.1

35. Aminopeptidase (pro-gly)
   H2O + L-Prolinylglycine → Glycine + L-Proline  (cytosol)
   Genes: WP_013165102.1 or WP_013165578.1 or WP_013165922.1

36. Carbamoyl-phosphate synthase (glutamine-hydrolysing), EC 6.3.5.5
   2 ATP + L-Glutamine + H2O + Bicarbonate → 2 ADP + Carbamoyl phosphate + L-Glutamate + 2 H+ + Phosphate  (cytosol)
   Genes: WP_013167153.1 or WP_013167155.1 or (WP_013167153.1 and WP_013167155.1)

Genes: WP_013165762.1, WP_013165340.1, WP_041782161.1, WP_013168784.1, WP_013167580.1, WP_013169243.1, WP_013169246.1, WP_013169017.1, WP_086012046.1, WP_086012059.1, WP_013165102.1, WP_013165578.1, WP_013165922.1, WP_041782365.1, WP_013168126.1, WP_013167153.1, WP_013167155.1, WP_013168217.1, WP_013167437.1, WP_041783649.1, WP_013166700.1, WP_013168974.1, WP_013169245.1, WP_013167434.1, WP_013168701.1, WP_013168710.1, WP_013166835.1, WP_041782230.1, WP_013168090.1, WP_013166553.1, WP_013168143.1, WP_013169093.1, WP_013169150.1, WP_013165639.1, WP_041782045.1

Subsystem: Arginine and proline metabolism